Organism: Puma concolor. Proteins placed by automatic annotation (unreviewed entries).

Sub-pathway: protein N(6)-(lipoyl)lysine from octanoyl-[acyl-carrier-protein]
Step 1 of 2: lipoyl(octanoyl) transferase (EC 2.3.1.181). Genes: LIPT2 (A0A6P6I9J1)
  octanoyl-[ACP] + L-lysyl-[protein] = N(6)-octanoyl-L-lysyl-[protein] + holo-[ACP] + H(+) [RHEA:17665]
Step 2 of 2: lipoyl synthase (EC 2.8.1.8). Genes: LIAS (A0A6P6HP37)
  [[Fe-S] cluster scaffold protein carrying a second [4Fe-4S](2+) cluster] + N(6)-octanoyl-L-lysyl-[protein] + 2 oxidized [2Fe-2S]-[ferredoxin] + 2 S-adenosyl-L-methionine + 4 H(+) = [[Fe-S] cluster scaffold protein] + N(6)-[(R)-dihydrolipoyl]-L-lysyl-[protein] + 4 Fe(3+) + 2 hydrogen sulfide + 2 5'-deoxyadenosine + 2 L-methionine + 2 reduced [2Fe-2S]-[ferredoxin] [RHEA:16585]

Pathway: protein lipoylation via endogenous pathway (protein modification) in Puma concolor.
